Organism: Clostridium paraputrificum. Proteins placed by automatic annotation (unreviewed entries).

Member: cysteine desulfurase (EC 2.8.1.7). Genes: iscS (CP373A1_06650, A0A174VX78)
  (sulfur carrier)-H + L-cysteine = (sulfur carrier)-SH + L-alanine [RHEA:43892]

Pathway: iron-sulfur cluster biosynthesis (cofactor biosynthesis) in Clostridium paraputrificum.
